Organism: Kineothrix MB12-C1, genome GCF_030863805.1 (Clostridia); 2 of 13 orthologous groups of one pathway present.

- CoaD, Phosphopantetheine adenylyltransferase (COG0669; EC 2.7.7.3): RBB56_RS00680 (WP_306720462.1, 163 aa)
- CoaE, Dephospho-CoA kinase (COG0237; EC 2.7.1.24): RBB56_RS17690 (WP_306720264.1, 207 aa)
Not found in this genome: PanB (COG0413), PanE (COG1893), PanD (COG0853), GadA (COG0076), PanC (COG0414), aPPS (COG1701), CoaA (COG1072), PanK (COG5146), PoK (COG1829), CoaBC (COG0452), CAB4 (COG1019)

Pathway or system: Pantothenate/CoA biosynthesis.
